# Porphyrin metabolism - Lysinibacillus fusiformis
KEGG pathway lfu00860
Organism: Lysinibacillus fusiformis (Prokaryotes > Bacteria > Bacilli > Lysinibacillus)
Genes are placed on KEGG's reference pathway by orthology. The organism may not use every step.
Class: Metabolism > Metabolism of cofactors and vitamins

Porphyrins are a group of chemical compounds with the backbone ring structure consisting of four linked pyrrole units. Metal complexes of porphyrins, as well as those of corrinoids with the one-carbon shorter ring structure, play important biological roles. They include iron-containing heme, magnesium-containing chlorophyll, nickel-containing coenzyme F430 and cobalt-containing cobamide (such as vitamin B12 coenzyme) as shown in this map.

## Cobalamin biosynthesis, cobyrinate a,c-diamide => cobalamin (module M00122, complete in this genome)
1. Cob(II)yrinate a,c diamide => Adenosyl cobyrinate a,c diamide. 2 ATP + 2 Cob(II)yrinate a,c diamide + [Reduced NADPH---hemoprotein reductase] <=> 2 Triphosphate + 2 Adenosyl cobyrinate a,c diamide + [Oxidized NADPH---hemoprotein reductase] (R12184, EC 2.5.1.17). Catalysed by cob(I)alamin adenosyltransferase: HR49_02210, HR49_21175; cob(I)alamin adenosyltransferase: HR49_09370.
2. Adenosyl cobyrinate a,c diamide => Adenosyl cobyrinate hexaamide. Adenosyl cobyrinate a,c diamide + 4 L-Glutamine + 4 ATP + 4 H2O <=> Adenosyl cobyrinate hexaamide + 4 L-Glutamate + 4 Orthophosphate + 4 ADP (R05225, EC 6.3.5.10). Catalysed by adenosylcobyric acid synthase: HR49_09375.
3. Adenosyl cobyrinate hexaamide => Adenosyl cobinamide. ATP + Adenosyl cobyrinate hexaamide + (R)-1-Aminopropan-2-ol <=> ADP + Orthophosphate + Adenosyl cobinamide (R07302, EC 6.3.1.10). Catalysed by adenosylcobinamide-phosphate synthase: HR49_14075.
4. Adenosyl cobinamide => Adenosyl cobinamide phosphate. Adenosyl cobinamide + ATP <=> Adenosyl cobinamide phosphate + ADP (R05221, EC 2.7.1.156). Catalysed by adenosylcobinamide kinase / adenosylcobinamide-phosphate guanylyltransferase: HR49_14045, HR49_14060. Alternatively: Adenosyl cobinamide + GTP <=> Adenosyl cobinamide phosphate + GDP (R06558, EC 2.7.1.156). Catalysed by adenosylcobinamide kinase / adenosylcobinamide-phosphate guanylyltransferase: HR49_14045, HR49_14060.
Alternative to steps 3-4: Adenosyl cobyrinate hexaamide => Adenosyl cobinamide phosphate. Adenosyl cobyrinate hexaamide + D-1-Aminopropan-2-ol O-phosphate + ATP <=> Adenosyl cobinamide phosphate + ADP + Orthophosphate (R06529, EC 6.3.1.10). Catalysed by adenosylcobinamide-phosphate synthase: HR49_14075.
5. Adenosyl cobinamide phosphate => Adenosine-GDP-cobinamide. Adenosyl cobinamide phosphate + GTP <=> Adenosine-GDP-cobinamide + Diphosphate (R05222, EC 2.7.7.62). Catalysed by adenosylcobinamide kinase / adenosylcobinamide-phosphate guanylyltransferase: HR49_14045, HR49_14060.
6. New starting compound: Dimethylbenzimidazole => N1-(5-Phospho-alpha-D-ribosyl)-5,6-dimethylbenzimidazole. Nicotinate D-ribonucleotide + Dimethylbenzimidazole <=> Nicotinate + N1-(5-Phospho-alpha-D-ribosyl)-5,6-dimethylbenzimidazole + H+ (R04148, EC 2.4.2.21). Catalysed by nicotinate-nucleotide--dimethylbenzimidazole phosphoribosyltransferase: cobT (HR49_17910).
7. N1-(5-Phospho-alpha-D-ribosyl)-5,6-dimethylbenzimidazole => alpha-Ribazole. N1-(5-Phospho-alpha-D-ribosyl)-5,6-dimethylbenzimidazole + H2O <=> alpha-Ribazole + Orthophosphate (R04594, EC 3.1.3.73). Catalysed by alpha-ribazole phosphatase: HR49_14050.
8. Adenosine-GDP-cobinamide + alpha-Ribazole => Cobamide coenzyme. Cobamide coenzyme + GMP <=> Adenosine-GDP-cobinamide + alpha-Ribazole (R05223, EC 2.7.8.26). Catalysed by adenosylcobinamide-GDP ribazoletransferase: HR49_14055.

## Heme biosynthesis, bacteria, glutamyl-tRNA => coproporphyrin III => heme (module M00926, complete in this genome)
1. L-Glutamyl-tRNA(Glu) => (S)-4-Amino-5-oxopentanoate. L-Glutamyl-tRNA(Glu) + NADPH + H+ <=> (S)-4-Amino-5-oxopentanoate + tRNA(Glu) + NADP+ (R04109, EC 1.2.1.70). Catalysed by glutamyl-tRNA reductase: HR49_07070.
2. (S)-4-Amino-5-oxopentanoate => 5-Aminolevulinate. 5-Aminolevulinate <=> (S)-4-Amino-5-oxopentanoate (R02272, EC 5.4.3.8). Catalysed by glutamate-1-semialdehyde 2,1-aminomutase: HR49_07095, HR49_03940.
3. 5-Aminolevulinate => Porphobilinogen. 2 5-Aminolevulinate <=> Porphobilinogen + 2 H2O (R00036, EC 4.2.1.24). Catalysed by porphobilinogen synthase: HR49_07090.
4. Porphobilinogen => Hydroxymethylbilane. 4 Porphobilinogen + H2O <=> Hydroxymethylbilane + 4 Ammonia (R00084, EC 2.5.1.61). Catalysed by hydroxymethylbilane synthase: HR49_07080.
5. Hydroxymethylbilane => Uroporphyrinogen III. Hydroxymethylbilane <=> Uroporphyrinogen III + H2O (R03165, EC 4.2.1.75). Catalysed by uroporphyrinogen-III synthase: HR49_07085.
6. Uroporphyrinogen III => Coproporphyrinogen III. Uroporphyrinogen III <=> Coproporphyrinogen III + 4 CO2 (R03197, EC 4.1.1.37). Catalysed by uroporphyrinogen decarboxylase: HR49_04375.
7. Coproporphyrinogen III => Coproporphyrin III. Coproporphyrinogen III + 3 Oxygen <=> Coproporphyrin III + 3 Hydrogen peroxide (R04178, EC 1.3.3.15). Catalysed by protoporphyrinogen/coproporphyrinogen III oxidase: HR49_04385, HR49_03105.
8. Coproporphyrin III => Fe-coproporphyrin III. Fe-coproporphyrin III + 2 H+ <=> Coproporphyrin III + Fe2+ (R11329, EC 4.99.1.9). Catalysed by protoporphyrin/coproporphyrin ferrochelatase: HR49_04380.
9. Fe-coproporphyrin III => Heme. Fe-coproporphyrin III + 2 Hydrogen peroxide <=> Heme + 2 CO2 + 4 H2O (R11522, EC 1.3.98.5). Catalysed by hydrogen peroxide-dependent heme synthase: HR49_21280.

## Siroheme biosynthesis, glutamyl-tRNA => siroheme (module M00846, complete in this genome)
1. L-Glutamyl-tRNA(Glu) => (S)-4-Amino-5-oxopentanoate. Reaction R04109 (HR49_07070), as in step 1 of module M00926.
2. (S)-4-Amino-5-oxopentanoate => 5-Aminolevulinate. Reaction R02272 (HR49_07095, HR49_03940), as in step 2 of module M00926.
3. 5-Aminolevulinate => Porphobilinogen. Reaction R00036 (HR49_07090), as in step 3 of module M00926.
4. Porphobilinogen => Hydroxymethylbilane. Reaction R00084 (HR49_07080), as in step 4 of module M00926.
5. Hydroxymethylbilane => Uroporphyrinogen III. Reaction R03165 (HR49_07085), as in step 5 of module M00926.
6. Uroporphyrinogen III => Precorrin 2. 2 S-Adenosyl-L-methionine + Uroporphyrinogen III <=> 2 S-Adenosyl-L-homocysteine + Precorrin 2 (R03194, EC 2.1.1.107). Catalysed by uroporphyrin-III C-methyltransferase: HR49_05285, HR49_09360.
7. Precorrin 2 => Sirohydrochlorin. Precorrin 2 + NAD+ <=> Sirohydrochlorin + NADH + H+ (R03947, EC 1.3.1.76). Catalysed by precorrin-2 dehydrogenase: HR49_09355.
8. Sirohydrochlorin => Siroheme. Siroheme + 2 H+ <=> Fe2+ + Sirohydrochlorin (R02864, EC 4.99.1.4). Catalysed by sirohydrochlorin ferrochelatase: HR49_05290.

## Cobalamin biosynthesis, anaerobic, uroporphyrinogen III => sirohydrochlorin => cobyrinate a,c-diamide (module M00924, partly present)
1. Uroporphyrinogen III => Precorrin 2. Reaction R03194 (HR49_05285, HR49_09360), as in step 6 of module M00846.
2. Precorrin 2 => Sirohydrochlorin. Reaction R03947 (HR49_09355), as in step 7 of module M00846.
3. Sirohydrochlorin => Cobalt-sirohydrochlorin. Sirohydrochlorin + Cobalt ion <=> Cobalt-sirohydrochlorin + 2 H+ (R05807, EC 4.99.1.3). Catalysed by sirohydrochlorin cobaltochelatase: HR49_09310.
4. Cobalt-sirohydrochlorin => Cobalt-factor III. Cobalt-sirohydrochlorin + S-Adenosyl-L-methionine <=> Cobalt-factor III + S-Adenosyl-L-homocysteine (R05808, EC 2.1.1.151). Catalysed by precorrin-2/cobalt-factor-2 C20-methyltransferase: HR49_09335.
5. Cobalt-factor III => Cobalt-precorrin 4. S-Adenosyl-L-methionine + Cobalt-factor III + Reduced acceptor <=> S-Adenosyl-L-homocysteine + Cobalt-precorrin 4 + Acceptor (R11580, EC 2.1.1.272). Catalysed by precorrin-3B C17-methyltransferase / cobalt-factor III methyltransferase: HR49_01340, HR49_12990; cobalt-factor III methyltransferase: HR49_09305.
6. Cobalt-precorrin 4 => Cobalt-precorrin 5A. Cobalt-precorrin 4 + S-Adenosyl-L-methionine <=> Cobalt-precorrin 5A + S-Adenosyl-L-homocysteine (R05810, EC 2.1.1.271). Catalysed by precorrin-4/cobalt-precorrin-4 C11-methyltransferase: HR49_09340.
7. Cobalt-precorrin 5A => Cobalt-precorrin 5B. Cobalt-precorrin 5A + H2O <=> Cobalt-precorrin 5B + Acetaldehyde (R07772, EC 3.7.1.12). Catalysed by cobalt-precorrin 5A hydrolase: HR49_09345.
8. Cobalt-precorrin 5B => Cobalt-precorrin 6. Cobalt-precorrin 5B + S-Adenosyl-L-methionine <=> Cobalt-precorrin 6 + S-Adenosyl-L-homocysteine (R07773, EC 2.1.1.195). Catalysed by cobalt-precorrin-5B (C1)-methyltransferase: HR49_09325.
9. Cobalt-precorrin 6 => Cobalt-dihydro-precorrin 6. Cobalt-precorrin 6 + NADH + H+ <=> Cobalt-dihydro-precorrin 6 + NAD+ (R05812, EC 1.3.1.106). Catalysed by precorrin-6A/cobalt-precorrin-6A reductase: HR49_09315.
10. Cobalt-dihydro-precorrin 6 => Cobalt-precorrin 7. Cobalt-dihydro-precorrin 6 + S-Adenosyl-L-methionine <=> Cobalt-precorrin 7 + S-Adenosyl-L-homocysteine + CO2 (R07774, EC 2.1.1.196). Catalysed by precorrin-6B C5,15-methyltransferase / cobalt-precorrin-6B C5,C15-methyltransferase: HR49_09330.
11. Cobalt-precorrin 7 => Cobalt-precorrin 8. Cobalt-precorrin 7 + S-Adenosyl-L-methionine <=> Cobalt-precorrin 8 + S-Adenosyl-L-homocysteine (R07775, EC 2.1.1.289). Catalysed by precorrin-6B C5,15-methyltransferase / cobalt-precorrin-6B C5,C15-methyltransferase: HR49_09330.
12. Cobalt-precorrin 8 <=> Cobyrinate (R05814, EC 5.4.99.60). Catalysed by precorrin-8X/cobalt-precorrin-8 methylmutase: HR49_09320.
13. Cobyrinate => Cob(II)yrinate a,c diamide. Cobyrinate + 2 L-Glutamine + 2 ATP + 2 H2O <=> Cob(II)yrinate a,c diamide + 2 L-Glutamate + 2 ADP + 2 Orthophosphate (R05815, EC 6.3.5.11). Catalysed by cobyrinic acid a,c-diamide synthase: HR49_09350.

## Heme biosynthesis, plants and bacteria, glutamate => heme (module M00121, partly present)
1. L-Glutamate => L-Glutamyl-tRNA(Glu). Reaction R05578. No gene is listed for this step.
2. L-Glutamyl-tRNA(Glu) => (S)-4-Amino-5-oxopentanoate. Reaction R04109 (HR49_07070), as in step 1 of module M00926.
3. (S)-4-Amino-5-oxopentanoate => 5-Aminolevulinate. Reaction R02272 (HR49_07095, HR49_03940), as in step 2 of module M00926.
4. 5-Aminolevulinate => Porphobilinogen. Reaction R00036 (HR49_07090), as in step 3 of module M00926.
5. Porphobilinogen => Hydroxymethylbilane. Reaction R00084 (HR49_07080), as in step 4 of module M00926.
6. Hydroxymethylbilane => Uroporphyrinogen III. Reaction R03165 (HR49_07085), as in step 5 of module M00926.
7. Uroporphyrinogen III => Coproporphyrinogen III. Reaction R03197 (HR49_04375), as in step 6 of module M00926.
8. Coproporphyrinogen III => Protoporphyrinogen IX. Coproporphyrinogen III + 2 S-Adenosyl-L-methionine <=> Protoporphyrinogen IX + 2 CO2 + 2 L-Methionine + 2 5'-Deoxyadenosine (R06895, EC 1.3.98.3). Catalysed by oxygen-independent coproporphyrinogen III oxidase: HR49_04245, HR49_07845.
9. Protoporphyrinogen IX => Protoporphyrin. Protoporphyrinogen IX + 3 Oxygen <=> Protoporphyrin + 3 Hydrogen peroxide (R03222, EC 1.3.3.4). Catalysed by protoporphyrinogen/coproporphyrinogen III oxidase: HR49_04385, HR49_03105.
10. Protoporphyrin => Heme. Protoporphyrin + Fe2+ <=> Heme + 2 H+ (R00310, EC 4.98.1.1). Catalysed by protoporphyrin/coproporphyrin ferrochelatase: HR49_04380.

## Cobalamin biosynthesis, aerobic, uroporphyrinogen III => precorrin 2 => cobyrinate a,c-diamide (module M00925, partly present)
1. Uroporphyrinogen III => Precorrin 2. Reaction R03194 (HR49_05285, HR49_09360), as in step 6 of module M00846.
2. Precorrin 2 => Precorrin 3A. S-Adenosyl-L-methionine + Precorrin 2 <=> S-Adenosyl-L-homocysteine + Precorrin 3A + H+ (R03948, EC 2.1.1.130). Catalysed by precorrin-2/cobalt-factor-2 C20-methyltransferase: HR49_09335.
3. Precorrin 3A => Precorrin 3B. Reaction R05217. No gene is listed for this step.
4. Precorrin 3B => Precorrin 4. S-Adenosyl-L-methionine + Precorrin 3B <=> S-Adenosyl-L-homocysteine + Precorrin 4 (R05180, EC 2.1.1.131). Catalysed by precorrin-3B C17-methyltransferase / cobalt-factor III methyltransferase: HR49_01340, HR49_12990.
5. Precorrin 4 => Precorrin 5. S-Adenosyl-L-methionine + Precorrin 4 <=> S-Adenosyl-L-homocysteine + Precorrin 5 (R05181, EC 2.1.1.133). Catalysed by precorrin-4/cobalt-precorrin-4 C11-methyltransferase: HR49_09340.
6. Precorrin 5 => Precorrin 6X. Reaction R05219. No gene is listed for this step.
7. Precorrin 6X => Precorrin 6Y. Precorrin 6Y + NADP+ <=> Precorrin 6X + NADPH + H+ (R05150, EC 1.3.1.54). Catalysed by precorrin-6A/cobalt-precorrin-6A reductase: HR49_09315.
8. Precorrin 6Y => Precorrin 8X. 2 S-Adenosyl-L-methionine + Precorrin 6Y <=> 2 S-Adenosyl-L-homocysteine + Precorrin 8X + CO2 (R05149, EC 2.1.1.132). Catalysed by precorrin-6B C5,15-methyltransferase / cobalt-precorrin-6B C5,C15-methyltransferase: HR49_09330.
9. Precorrin 8X <=> Hydrogenobyrinate (R05177, EC 5.4.99.61). Catalysed by precorrin-8X/cobalt-precorrin-8 methylmutase: HR49_09320.
10. Hydrogenobyrinate => Hydrogenobyrinate a,c diamide. Hydrogenobyrinate + 2 L-Glutamine + 2 ATP + 2 H2O <=> Hydrogenobyrinate a,c diamide + 2 Orthophosphate + 2 L-Glutamate + 2 ADP (R05224, EC 6.3.5.9). Catalysed by cobyrinic acid a,c-diamide synthase: HR49_09350.
11. Hydrogenobyrinate a,c diamide => Cob(II)yrinate a,c diamide. Reaction R05227. No gene is listed for this step.

## Further reactions
Cob(I)yrinate a,c diamide => Adenosyl cobyrinate a,c diamide. Cob(I)yrinate a,c diamide + ATP <=> Adenosyl cobyrinate a,c diamide + Triphosphate (R05220, EC 2.5.1.17). Catalysed by cob(I)alamin adenosyltransferase: HR49_02210, HR49_21175; cob(I)alamin adenosyltransferase: HR49_09370.
Uroporphyrinogen I => Coproporphyrinogen I. Uroporphyrinogen I <=> Coproporphyrinogen I + 4 CO2 (R04972, EC 4.1.1.37). Catalysed by uroporphyrinogen decarboxylase: HR49_04375.
Heme => Heme O. Heme + H2O + trans,trans-Farnesyl diphosphate <=> Heme O + Diphosphate (R07411, EC 2.5.1.141). Catalysed by heme o synthase: HR49_08240, HR49_19225.
Heme O => Heme A. Heme O + H2O + 2 Acceptor <=> Heme A + 2 Reduced acceptor (R07412, EC 1.17.99.9). Catalysed by heme a synthase: HR49_19230.
Heme => 5-Oxo-delta-bilirubin + Fe2+. Heme + 5 Reduced acceptor + 4 Oxygen <=> 5-Oxo-delta-bilirubin + Fe2+ + Formaldehyde + 5 Acceptor + 4 H2O (R10468, EC 1.14.99.48). Catalysed by heme oxygenase (staphylobilin-producing): HR49_00590, HR49_02385.
Heme => Biliverdin-IX-delta + Fe2+. Heme + 3 Reduced acceptor + 3 Oxygen <=> Biliverdin-IX-delta + CO + Fe2+ + 3 Acceptor + 3 H2O (R11816, EC 1.14.99.58). Catalysed by heme oxygenase (biliverdin-IX-beta and delta-forming): HR49_18220.
Heme => Biliverdin-IX-beta + Fe2+. Heme + 3 Reduced acceptor + 3 Oxygen <=> Biliverdin-IX-beta + CO + Fe2+ + 3 Acceptor + 3 H2O (R11817, EC 1.14.99.58). Catalysed by heme oxygenase (biliverdin-IX-beta and delta-forming): HR49_18220.
Adenosyl cobinamide => Adenosyl cobyrinate hexaamide. Adenosyl cobyrinate hexaamide + (R)-1-Aminopropan-2-ol <=> Adenosyl cobinamide + H2O (R05226, EC 3.5.1.90). Catalysed by adenosylcobinamide hydrolase: HR49_14080.
Cob(I)alamin => Cobamide coenzyme. ATP + Cob(I)alamin <=> Triphosphate + Cobamide coenzyme (R01492, EC 2.5.1.17). Catalysed by cob(I)alamin adenosyltransferase: HR49_02210, HR49_21175; cob(I)alamin adenosyltransferase: HR49_09370.
L-Threonine O-3-phosphate => D-1-Aminopropan-2-ol O-phosphate. L-Threonine O-3-phosphate <=> D-1-Aminopropan-2-ol O-phosphate + CO2 (R06530, EC 4.1.1.81). Catalysed by threonine-phosphate decarboxylase: HR49_14070.
Cobinamide => Adenosyl cobinamide. ATP + Cobinamide <=> Triphosphate + Adenosyl cobinamide (R07268, EC 2.5.1.17). Catalysed by cob(I)alamin adenosyltransferase: HR49_02210, HR49_21175; cob(I)alamin adenosyltransferase: HR49_09370.

## Modules complete in this genome
Cobalamin biosynthesis, cobyrinate a,c-diamide => cobalamin (M00122)
Siroheme biosynthesis, glutamyl-tRNA => siroheme (M00846)
Heme biosynthesis, bacteria, glutamyl-tRNA => coproporphyrin III => heme (M00926)
